EMBL GEMs Lactobacillus kimchicus JCM 15530: Anaplerotic Reactions
Organism: Lactobacillus kimchicus JCM 15530
3 reactions and 4 genes.
The model file names no subsystems; reactions are grouped by the subsystem or pathway that their identifiers have in BiGG, VMH, KEGG or MetaCyc, so a group may be only a fragment of its pathway.

- L-Malate + NAD+ => CO2 + NADH + Pyruvate in the cytosol. Malic enzyme (NAD) (EC 1.1.1.39), encoded by WP_056941969.1 or WP_056941974.1.
- H2O + Diphosphate => H+ + 2 Phosphate in the cytosol. Inorganic diphosphatase (EC 3.6.1.1), encoded by WP_056941717.1 or WP_056943095.1.
- H2O + Inorganic triphosphate => H+ + Phosphate + Diphosphate in the cytosol. Inorganic triphosphatase (EC 3.6.1.25), encoded by WP_056943095.1.